S-adenosyl-L-methionine biosynthesis in Acetivibrio ethanolgignens

Class: Amino-acid biosynthesis. Proteins placed by automatic annotation (unreviewed entries).

Sub-pathway: S-adenosyl-L-methionine from L-methionine
Step 1 of 1: methionine adenosyltransferase (EC 2.5.1.6). Genes: metK (ASU35_08100, A0A0V8QGH1)
  L-methionine + ATP + H2O = S-adenosyl-L-methionine + phosphate + diphosphate [RHEA:21080]
